# Solute transport > carrier-mediated transport > DMT superfamily > NST-TPT group > phosphometabolite transporter (TPT/PPT/GPT/XPT)

Organism: Lotus japonicus
Source: MapMan bin assignment (PLAZA 5.0)

Genes assigned to this bin (7):
Lj4g0020457, Lj1g0001520, Lj2g0024157, Lj6g0001239, Lj4g0010932, Lj6g0014844, Lj6g0026203

Identifier: 24.2.1.1.1
Parent bin: Solute transport > carrier-mediated transport > DMT superfamily > NST-TPT group
